Carbon fixation pathways in prokaryotes - Embleya australiensis MST-111070
KEGG pathway eaus00720
Organism: Embleya australiensis MST-111070
Projected from a reference pathway through KEGG orthologs, so not all of it need apply to this organism.
Only part of this genome's gene assignments is listed here.
Class: Metabolism > Energy metabolism

Carbon fixation is an important pathway for autotrophs living in various environments. Plants and cyanobacteria fix CO2 as organic compounds using solar energy mainly by the reductive pentose phosphate cycle (also called Calvin cycle, Calvin-Benson cycle, or Calvin-Benson-Bassham cycle). There are, at least, five additional carbon fixation pathways known to exist in autotrophic bacteria and archaea, which differ in reducing compounds, energy source, and oxygen sensitivity of enzymes. (i) The reductive citric acid cycle (Arnon-Buchanan cycle) is found in microaerophiles and anaerobes, such as green sulfur bacteria. In one complete turn of this cycle, four molecules of CO2 are fixed by the enzymes that are sensitive to oxygen, resulting in the production of one molecule of oxaloacetate, which is itself an intermediate of the cycle. (ii) The reductive acetyl-CoA pathway (Wood-Ljungdahl pathway) is found in strictly anaerobic bacteria and archaea (Proteobacteria, Planctomycetes, Spirochaetes, and Euryarchaeota), some of which are methane-forming. A bifunctional enzyme, carbon monoxide dehydrogenase/acetyl-CoA synthase, catalyzes the reactions from CO2 to CO and from CO2 to a methyl group, and then to generate acetyl-CoA. (iii) The 3-hydroxypropionate bicycle is found in some green non-sulphur bacteria of the family Chloroflexaceae. In one complete turn of this bicycle, three molecules of bicarbonate are converted into one molecule of pyruvate. In addition, this bicycle provides the secondary benefit of useful intermediates for biosynthesis: acetyl-CoA, glyoxylate, and succinyl-CoA. (iv) The hydroxypropionate-hydroxybutyrate cycle is found in aerobic Crenarchaeota, Acidianus, Metallosphaera, and Sulfolobales. Some of the intermediates and the carboxylation reactions are the same as in the 3-hydroxypropionate bicycle. One complete turn of this cycle generates two molecules of acetyl-CoA, one of which is reutilized in the the cycle and the other is removed for cell material biosynthesis. (v) The dicarboxylate-hydroxybutyrate cycle was named after its intermediates: succinate (a kind of dicarboxylate) and hydroxybutyrate. This cycle has been found only in Ignicoccus hospitals, a strictly anaerobic hyperthermophilic archaea. Recent genome study suggests that this cycle may exist in Desulfurococcales (to which Ignicoccus belongs) and Thermoproteales (a taxon close to the origin of archaea). The first half of the cycle, from acetyl-CoA to succinate-CoA, corresponds to the reductive citric acid cycle and the latter half of the cycle, from succinate-CoA to two molecules of acetyl-CoA, corresponds to the hydroxypropionate-hydroxybutyrate cycle.

## Reactions
(R)-Methylmalonyl-CoA <=> Succinyl-CoA (R00833, EC 5.4.99.2). Catalysed by methylmalonyl-CoA mutase: scpA (ACMXN5_20460).
Succinate => Succinyl-CoA. ATP + Succinate + CoA <=> ADP + Orthophosphate + Succinyl-CoA (R00405, EC 6.2.1.5). Catalysed by succinyl-CoA synthetase alpha subunit: sucD (ACMXN5_20190); succinyl-CoA synthetase beta subunit: sucC (ACMXN5_20185).
